Pathway: Citrate cycle (TCA cycle) - Bacteroides intestinalis
KEGG pathway bis00020
Organism: Bacteroides intestinalis (Prokaryotes > Bacteria > Bacteroidota > Bacteroides)
The steps and any description are KEGG's general ones. This genome's genes are matched to them by orthology.
Class: Metabolism > Carbohydrate metabolism

The citrate cycle (TCA cycle, Krebs cycle) is an important aerobic pathway for the final steps of the oxidation of carbohydrates and fatty acids. The cycle starts with acetyl-CoA, the activated form of acetate, derived from glycolysis and pyruvate oxidation for carbohydrates and from beta oxidation of fatty acids. The two-carbon acetyl group in acetyl-CoA is transferred to the four-carbon compound of oxaloacetate to form the six-carbon compound of citrate. In a series of reactions two carbons in citrate are oxidized to CO2 and the reaction pathway supplies NADH for use in the oxidative phosphorylation and other metabolic processes. The pathway also supplies important precursor metabolites including 2-oxoglutarate. At the end of the cycle the remaining four-carbon part is transformed back to oxaloacetate. According to the genome sequence data, many organisms seem to lack genes for the full cycle, but contain genes for specific segments.

Citrate cycle, first carbon oxidation, oxaloacetate => 2-oxoglutarate (module M00010, complete in this genome)
1. Oxaloacetate + Acetyl-CoA <=> Citrate. Citrate + CoA <=> Acetyl-CoA + H2O + Oxaloacetate (R00351, EC 2.3.3.1). Catalysed by citrate synthase: DXK01_022190.
2. Citrate <=> Isocitrate. Citrate <=> cis-Aconitate + H2O (R01325, EC 4.2.1.3). Catalysed by aconitate hydratase: DXK01_022200. Then: Isocitrate <=> cis-Aconitate + H2O (R01900, EC 4.2.1.3). Catalysed by aconitate hydratase: DXK01_022200. Alternatively: Citrate <=> Isocitrate (R01324, EC 4.2.1.3). Catalysed by aconitate hydratase: DXK01_022200.
3. Isocitrate => 2-Oxoglutarate. Isocitrate + NADP+ <=> Oxalosuccinate + NADPH + H+ (R01899, EC 1.1.1.42). Catalysed by isocitrate dehydrogenase: DXK01_022195. Then: Oxalosuccinate <=> 2-Oxoglutarate + CO2 (R00268, EC 1.1.1.42). Catalysed by isocitrate dehydrogenase: DXK01_022195. Alternatively: Isocitrate + NADP+ <=> 2-Oxoglutarate + CO2 + NADPH + H+ (R00267, EC 1.1.1.42). Catalysed by isocitrate dehydrogenase: DXK01_022195.

Citrate cycle (TCA cycle, Krebs cycle) (module M00009, partly present)
1. Acetyl-CoA + Oxaloacetate <=> Citrate. Reaction R00351 (DXK01_022190), as in step 1 of module M00010.
2. Citrate <=> Isocitrate. Reaction R01325 (DXK01_022200), as in step 2 of module M00010. Then: Reaction R01900 (DXK01_022200), as in step 2 of module M00010. Alternatively: Reaction R01324 (DXK01_022200), as in step 2 of module M00010.
3. Isocitrate => 2-Oxoglutarate. Reaction R01899 (DXK01_022195), as in step 3 of module M00010. Then: Reaction R00268 (DXK01_022195), as in step 3 of module M00010. Alternatively: Reaction R00267 (DXK01_022195), as in step 3 of module M00010.
4. 2-Oxoglutarate + Enzyme N6-(lipoyl)lysine => [Dihydrolipoyllysine-residue succinyltransferase] S-succinyldihydrolipoyllysine. Reaction R00621 then R03316 or R01700. No gene is listed for this step.
5. [Dihydrolipoyllysine-residue succinyltransferase] S-succinyldihydrolipoyllysine <=> Succinyl-CoA + Enzyme N6-(dihydrolipoyl)lysine. Succinyl-CoA + Enzyme N6-(dihydrolipoyl)lysine <=> CoA + [Dihydrolipoyllysine-residue succinyltransferase] S-succinyldihydrolipoyllysine (R02570, EC 2.3.1.61). Catalysed by 2-oxoglutarate dehydrogenase E2 component (dihydrolipoamide succinyltransferase): DXK01_008450.
6. Enzyme N6-(dihydrolipoyl)lysine <=> Enzyme N6-(lipoyl)lysine. Enzyme N6-(dihydrolipoyl)lysine + NAD+ <=> Enzyme N6-(lipoyl)lysine + NADH + H+ (R07618, EC 1.8.1.4). Catalysed by dihydrolipoyl dehydrogenase: lpdA (DXK01_008440), lpdA (DXK01_005105).
  Alternative to steps 4-5: 2-Oxoglutarate <=> Succinyl-CoA. 2 Reduced ferredoxin + Succinyl-CoA + CO2 + 2 H+ <=> 2 Oxidized ferredoxin + 2-Oxoglutarate + CoA (R01197, EC 1.2.7.11, 1.2.7.3). Catalysed by 2-oxoglutarate/2-oxoacid ferredoxin oxidoreductase subunit alpha: DXK01_006605, vorB (DXK01_019410); 2-oxoglutarate/2-oxoacid ferredoxin oxidoreductase subunit beta: DXK01_006600, DXK01_019420; 2-oxoglutarate ferredoxin oxidoreductase subunit delta: DXK01_019405; 2-oxoglutarate ferredoxin oxidoreductase subunit gamma: DXK01_019425.
7. Succinyl-CoA <=> Succinate. Reaction R00405 or R00432 or R00727 or R10343. No gene is listed for this step.
8. Succinate <=> Fumarate. Quinone + Succinate <=> Hydroquinone + Fumarate (R02164, EC 1.3.5.1). Catalysed by succinate dehydrogenase flavoprotein subunit: DXK01_005675; succinate dehydrogenase iron-sulfur subunit: DXK01_005670; succinate dehydrogenase cytochrome b subunit: DXK01_005680.
9. Fumarate <=> (S)-Malate. (S)-Malate <=> Fumarate + H2O (R01082, EC 4.2.1.2). Catalysed by fumarate hydratase, class I: DXK01_009010.
10. (S)-Malate <=> Oxaloacetate. (S)-Malate + NAD+ <=> Oxaloacetate + NADH + H+ (R00342, EC 1.1.1.37). Catalysed by malate dehydrogenase: mdh (DXK01_000960), DXK01_002065.

Further reactions
  Pyruvate <=> Acetyl-CoA. 2 Reduced ferredoxin + Acetyl-CoA + CO2 + 2 H+ <=> 2 Oxidized ferredoxin + Pyruvate + CoA (R01196, EC 1.2.7.1, 1.2.7.11). Catalysed by 2-oxoglutarate/2-oxoacid ferredoxin oxidoreductase subunit alpha: DXK01_006605, vorB; 2-oxoglutarate/2-oxoacid ferredoxin oxidoreductase subunit beta: DXK01_006600, DXK01_019420; pyruvate-ferredoxin/flavodoxin oxidoreductase: nifJ (DXK01_021270).
  Oxaloacetate => Phosphoenolpyruvate. ATP + Oxaloacetate <=> ADP + Phosphoenolpyruvate + CO2 (R00341, EC 4.1.1.49). Catalysed by phosphoenolpyruvate carboxykinase (ATP): pckA (DXK01_006555).
  Pyruvate => Oxaloacetate. ATP + Pyruvate + HCO3- <=> ADP + Orthophosphate + Oxaloacetate (R00344, EC 6.4.1.1). Catalysed by pyruvate carboxylase subunit B: DXK01_021110, DXK01_018350.

Modules complete in this genome
  Citrate cycle, first carbon oxidation, oxaloacetate => 2-oxoglutarate (M00010)
  Gluconeogenesis, oxaloacetate => fructose-6P (M00003)
  Pyruvate oxidation, pyruvate => acetyl-CoA (M00307)
